Organism: Paramecium tetraurelia. Proteins placed by automatic annotation (unreviewed entries).

Sub-pathway: myo-inositol from D-glucose 6-phosphate
Step 1 of 2: inositol-3-phosphate synthase (EC 5.5.1.4). Genes: GSPATT00029489001 (A0BJZ2), GSPATT00034206001 (A0C1R2), GSPATT00036955001 (A0CBK5), GSPATT00024811001 (A0E9W3)
  D-glucose 6-phosphate = 1D-myo-inositol 3-phosphate [RHEA:10716]

Pathway: myo-inositol biosynthesis (polyol metabolism) in Paramecium tetraurelia.
